Organism: Labilithrix luteola. Proteins placed by automatic annotation (unreviewed entries).

Member: cytochrome-c oxidase (EC 7.1.1.9). Genes: AKJ09_07191 (A0A0K1Q450)
  4 Fe(II)-[cytochrome c] + O2 + 8 H(+)(in) = 4 Fe(III)-[cytochrome c] + 2 H2O + 4 H(+)(out) [RHEA:11436]
Other members. Genes: AKJ09_04600 (A0A0K1PX31), AKJ09_05209 (A0A0K1PYD9)

Pathway: oxidative phosphorylation (energy metabolism) in Labilithrix luteola.
